Pyridoxine 5'-phosphate biosynthesis in Asbolus verrucosus

Class: Cofactor biosynthesis. Proteins placed by automatic annotation (unreviewed entries).

Sub-pathway: pyridoxine 5'-phosphate from D-erythrose 4-phosphate
Step 3 of 5: phosphoserine transaminase (EC 2.6.1.52). Genes: BDFB_011108 (A0A482VAP2), BDFB_014755 (A0A482W3B5)
  O-phospho-L-serine + 2-oxoglutarate = 3-phosphooxypyruvate + L-glutamate [RHEA:14329]
